A KEGG organism pathway
Organism: Ostreococcus lucimarinus (Eukaryotes > Plants > Green algae > Mamiellophyceae)
Derived from the reference map by orthology, which does not show that the pathway is active here.

Genes
  OSTLU_44941: predicted protein [K03115]
  OSTLU_13142: predicted protein [K03097; EC 2.7.11.1]
  OSTLU_16259: predicted protein [K14544]
  OSTLU_18243: predicted protein [K14545]
  OSTLU_93153: predicted protein [K14546]
  OSTLU_31328: predicted protein [K14548]
  OSTLU_2239: predicted protein [K14549]
  OSTLU_30316: predicted protein [K14552]
  wdr50 (OSTLU_119571): WD-repeat protein [K14553]
  OSTLU_37792: predicted protein [K14554]
  OSTLU_42847: predicted protein [K14555]
  OSTLU_311: predicted protein [K14556]
  utp6 (OSTLU_119550): U3 snoRNP protein Utp6p [K14557]
  OSTLU_8348: predicted protein [K14558]
  OSTLU_31612: predicted protein [K14559]
  OSTLU_29359: predicted protein [K14560]
  OSTLU_29310: predicted protein [K14561]
  OSTLU_32524: predicted protein [K14563; EC 2.1.1.-]
  OSTLU_50302: predicted protein [K14564]
  OSTLU_30396: predicted protein [K14565]
  OSTLU_41236: predicted protein [K12845]
  OSTLU_30197: predicted protein [K11131; EC 5.4.99.-]
  OSTLU_17769: predicted protein [K11129]
  OSTLU_31537: predicted protein [K11130]
  OSTLU_15766: predicted protein [K14566]
  OSTLU_31001: predicted protein [K14567]
  OSTLU_39810: predicted protein [K14568; EC 2.1.1.260]
  OSTLU_39301: predicted protein [K14569]
  OSTLU_38443: predicted protein [K14521; EC 2.3.1.-]
  OSTLU_35655: predicted protein [K11108]
  OSTLU_30614: predicted protein [K01164; EC 3.1.26.5]
  OSTLU_93614: predicted protein [K03538; EC 3.1.26.5]
  OSTLU_94165: predicted protein [K03538; EC 3.1.26.5]
  OSTLU_31306: predicted protein [K03537; EC 3.1.26.5]
  OSTLU_26376: predicted protein [K03539; EC 3.1.26.5]
  OSTLU_94166: predicted protein [K14530; EC 3.1.26.5]
  OSTLU_93613: predicted protein [K14530; EC 3.1.26.5]
  OSTLU_40875: predicted protein [K14570; EC 3.1.-.-]
  OSTLU_33043: predicted protein [K14570; EC 3.1.-.-]
  OSTLU_41082: predicted protein [K12618; EC 3.1.13.-]
  OSTLU_18607: predicted protein [K12618; EC 3.1.13.-]
  OSTLU_526: predicted protein [K12619; EC 3.1.13.-]
  OSTLU_35887: predicted protein [K06943]
  OSTLU_3188: predicted protein [K06943]
  OSTLU_42327: predicted protein [K14537]
  OSTLU_34264: predicted protein [K14538]
  OSTLU_37691: predicted protein [K14571]
  OSTLU_40957: predicted protein [K14572]
  OSTLU_26255: predicted protein [K14573]
  OSTLU_41444: predicted protein [K11883]
  OSTLU_41856: predicted protein [K07936]
  OSTLU_29941: predicted protein [K14290]
  OSTLU_3943: predicted protein [K07562]
  eif6 (OSTLU_119613): eukaryotic translation initiation factor 6 [K03264]
  OSTLU_5118: predicted protein [K14574]
  OSTLU_438: predicted protein [K14536; EC 3.6.5.-]
  OSTLU_2179: predicted protein [K14539; EC 3.6.1.-]
  OSTLU_8345: predicted protein [K18532; EC 2.7.4.3]
  OSTLU_2858: predicted protein [K07178; EC 2.7.11.1]
  OSTLU_40859: predicted protein [K07179; EC 2.7.11.1]

The pathway described above: Ribosome biogenesis in eukaryotes - Ostreococcus lucimarinus
KEGG pathway olu03008
Class: Genetic Information Processing > Translation
